Pathway: DNA replication - Purpureocillium takamizusanense
KEGG pathway ptkz03030
Organism: Purpureocillium takamizusanense (Eukaryotes > Fungi > Ascomycetes > Sordariomycetes)
Projected from a reference pathway through KEGG orthologs, so not all of it need apply to this organism.
Class: Genetic Information Processing > Replication and repair

[Genes]
  JDV02_010860: Ribonuclease H [K03469; EC 3.1.26.4]
  RFA1 (JDV02_006801): Replication factor A protein 1 [K07466]
  POL30 (JDV02_007067): proliferating cell nuclear antigen [K04802]
  dna2 (JDV02_004533): DNA helicase [K10742; EC 5.6.2.3, 3.1.-.-]
  FEN1 (JDV02_004134): Elongation of fatty acids protein 2 [K04799; EC 3.1.-.-]
  cdc17 (JDV02_007494): ATP-dependent DNA ligase Cdc17 [K10747; EC 6.5.1.1, 6.5.1.6, 6.5.1.7]
  POL1 (JDV02_007527): DNA-directed DNA polymerase [K02320; EC 2.7.7.7]
  POL12 (JDV02_005080): DNA-directed DNA polymerase alpha subunit pol12 [K02321]
  PRI1 (JDV02_003763): p48 polypeptide of DNA primase [K02684; EC 2.7.7.102]
  PRI2 (JDV02_008406): 4-nitrophenylphosphatase [K02685]
  POL3 (JDV02_005217): DNA-directed DNA polymerase [K02327; EC 2.7.7.7]
  cdc1 (JDV02_005228): DNA polymerase delta small subunit Cdc1 [K02328]
  cdc27 (JDV02_006490): CDC27 protein [K03504]
  JDV02_006061: uncharacterized protein [K03505]
  POL2 (JDV02_003842): DNA-directed DNA polymerase [K02324; EC 2.7.7.7]
  DPB2 (JDV02_002241): DNA-directed DNA polymerase [K02325; EC 2.7.7.7]
  MCM2 (JDV02_002023): DNA helicase [K02540; EC 5.6.2.3]
  MCM3 (JDV02_008022): DNA helicase [K02541; EC 5.6.2.3]
  CDC54 (JDV02_001443): DNA helicase [K02212; EC 5.6.2.3]
  MCM5 (JDV02_005094): DNA helicase [K02209; EC 5.6.2.3]
  MCM6 (JDV02_006497): DNA helicase [K02542; EC 5.6.2.3]
  mcm7 (JDV02_001173): DNA helicase [K02210; EC 5.6.2.3]
  ssb2 (JDV02_007625): Replication factor A protein 2 [K10739]
  JDV02_005651: uncharacterized protein [K10740]
  rfc1 (JDV02_006236): DNA replication factor C complex subunit Rfc1 [K10754]
  RFC2 (JDV02_001641): Subunit of heteropentameric Replication factor C (RF-C) [K10755]
  RFC4 (JDV02_005184): replication factor C subunit 4 [K10755]
  JDV02_006068: uncharacterized protein [K10756]
  RFC5 (JDV02_006234): Replication factor C (RF-C) subunit [K10756]
  JDV02_006302: Ribonuclease H [K10743; EC 3.1.26.4]
  JDV02_006496: uncharacterized protein [K10745]
